Organism: Rhodanobacter glycinis. Proteins placed by automatic annotation (unreviewed entries).

Sub-pathway: precorrin-2 from uroporphyrinogen III
Step 1 of 1: uroporphyrinogen-III C-methyltransferase (EC 2.1.1.107); sirohydrochlorin ferrochelatase (EC 4.99.1.4); precorrin-2 dehydrogenase (EC 1.3.1.76). Genes: cysG (SAMN05192579_10259, A0A1I3YWT5), cobA (EAH88_07630, A0A502CB71)
  uroporphyrinogen III + 2 S-adenosyl-L-methionine = precorrin-2 + 2 S-adenosyl-L-homocysteine + H(+) [RHEA:32459]
  siroheme + 2 H(+) = sirohydrochlorin + Fe(2+) [RHEA:24360]
  precorrin-2 + NAD(+) = sirohydrochlorin + NADH + 2 H(+) [RHEA:15613]

Pathway: siroheme biosynthesis (porphyrin-containing compound metabolism) in Rhodanobacter glycinis.
